L-lysine degradation via saccharopine pathway in Stakelama pacifica

Class: Amino-acid degradation. Proteins placed by automatic annotation (unreviewed entries).

Sub-pathway: glutaryl-CoA from L-lysine
Step 6 of 6: dihydrolipoyllysine-residue succinyltransferase (EC 2.3.1.61). Genes: EV664_10654 (A0A4V3BT75)
  N(6)-[(R)-dihydrolipoyl]-L-lysyl-[protein] + succinyl-CoA = N(6)-[(R)-S(8)-succinyldihydrolipoyl]-L-lysyl-[protein] + CoA [RHEA:15213]
